D-ribose degradation in Nocardia cerradoensis

Class: Carbohydrate metabolism. Proteins placed by automatic annotation (unreviewed entries).

Sub-pathway: D-ribose 5-phosphate from beta-D-ribopyranose
Step 2 of 2: ribokinase (EC 2.7.1.15). Genes: rbsK (B7C42_00352, A0A231HE57)
  D-ribose + ATP = D-ribose 5-phosphate + ADP + H(+) [RHEA:13697]
